N-acetylneuraminate metabolism in Salarias fasciatus

Class: Amino-sugar metabolism. Proteins placed by automatic annotation (unreviewed entries).

Member: N-acylneuraminate cytidylyltransferase (EC 2.7.7.43). Genes: cmasa (A0A672J9H9)
  an N-acylneuraminate + CTP = a CMP-N-acyl-beta-neuraminate + diphosphate [RHEA:11344]
Member: CMP-N-acetylneuraminate monooxygenase (EC 1.14.18.2). Genes: cmah (A0A672ISV1)
  CMP-N-acetyl-beta-neuraminate + 2 Fe(II)-[cytochrome b5] + O2 + 2 H(+) = CMP-N-glycoloyl-beta-neuraminate + 2 Fe(III)-[cytochrome b5] + H2O [RHEA:16145]
